# Vesicle trafficking

Organism: Quercus lobata
Source: MapMan bin assignment (PLAZA 5.0)

Vesicle trafficking > ER export trafficking (51):
LOC115987604, QL03p001871, SAR2, LOC115994360, LOC115957778, LOC115979169, QL07p022315, QL03p040793, QL04p043590, QL06p019642, QL04p051725, QL03p002537, QL04p000036, QL11p005196, QL03p018432, ERMO2, LOC115982529, LOC115993578, QL06p052472, LOC115972255, QL12p015319, QL10p039943, LOC115958406, LOC115994359, LOC115986318,
LOC115994045, QL09p035517, QL04p000034, LOC115968749, QL03p018523, QL06p022712, LOC115982062, QL04p067747, QL11p051435, LOC115995161, QL93p1910_0004, LOC115968393, LOC115962244, QL02p092713, QL04p003183, LOC115976912, LOC115978947, LOC115992997, QL03p002083, LOC115972866, LOC115978781, LOC115968735, QL06p045297, LOC115984384, LOC115979435,
LOC115977264

Vesicle trafficking > Golgi-ER retrograde trafficking (43):
- LOC115991953 (endoplasmic reticulum-Golgi intermediate compartment protein 3-like)
- EYE (conserved oligomeric Golgi complex component-related / COG complex component-like protein)
- LOC115962326 (ER lumen protein-retaining receptor)
- LOC115974431 (coatomer subunit alpha-1-like)
- LOC115993987 (coatomer subunit beta-2)
- QL01p051634
- QL12p003889
- LOC115982727 (RINT-1 / TIP-1 family)
- QL01p037797
- QL08p020541
- QL05p024873
- LOC115968999 (coatomer subunit alpha-1)
- LOC115989260 (coatomer subunit beta-1-like)
- LOC115992138 (ER lumen protein-retaining receptor A)
- LOC115969407 (conserved oligomeric Golgi complex component-related / COG complex component-like protein)
- QL02p096254
- QL10p003704
- LOC115955849 (conserved oligomeric Golgi complex subunit 4)
- LOC115969173 (coatomer subunit delta-like)
- LOC115957663 (protein disulfide-isomerase 5-4-like)
- LOC115968837 (coatomer subunit delta-like)
- LOC115955620 (vesicle docking protein)
- QL01p051611
- LOC115977472 (coatomer subunit delta-like)
- QL06p046956
- LOC115971556 (endoplasmic reticulum-Golgi intermediate compartment protein 3-like)
- LOC115968606 (neuroblastoma-amplified sequence protein)
- QL10p004063
- LOC115987104 (Endoplasmic reticulum vesicle transporter protein)
- QL02p096242
- LOC115992605 (coatomer subunit epsilon-1-like)
- QL05p009726
- QL05p009718
- LOC115975788 (Vps51/Vps67 family (components of vesicular transport) protein)
- QL01p051624
- LOC115988615 (coatomer subunit zeta-1-like)
- QL08p044839
- LOC115967790 (coatomer gamma-2 subunit, putative / gamma-2 coat protein, putative / gamma-2 COP)
- LOC115977368 (conserved oligomeric Golgi complex subunit 3-like)
- LOC115974357 (protein RER1B-like)
- LOC115968799 (protein RER1A-like)
- MAG2 (RINT-1 / TIP-1 family)
- QL09p048685

Vesicle trafficking > post-Golgi trafficking (317):
ADL6, AGD5, ALPHA-SNAP2, ARA6, ARFC1, ATFP8, AUL1, DAW1, DELTA-ADR, EMB2754, GB2, GC5, GC6, GN, HIT1, LOC115950881, LOC115950952, LOC115951196, LOC115951232, LOC115952720, LOC115952729, LOC115953485, LOC115953489, LOC115954018, LOC115954585,
LOC115954623, LOC115954639, LOC115955059, LOC115955764, LOC115955932, LOC115956059, LOC115956105, LOC115956114, LOC115956795, LOC115957452, LOC115957848, LOC115957930, LOC115958043, LOC115958200, LOC115958446, LOC115958577, LOC115958849, LOC115958865, LOC115958879, LOC115958909, LOC115959392, LOC115959993, LOC115960020, LOC115960094, LOC115960215,
LOC115960262, LOC115960342, LOC115960506, LOC115960737, LOC115961188, LOC115962915, LOC115963249, LOC115963390, LOC115963602, LOC115963608, LOC115963634, LOC115963697, LOC115964109, LOC115964110, LOC115965407, LOC115965577, LOC115965718, LOC115967623, LOC115967636, LOC115967801, LOC115968313, LOC115968841, LOC115969032, LOC115969162, LOC115969181,
LOC115969568, LOC115969986, LOC115970864, LOC115970965, LOC115971156, LOC115971347, LOC115971435, LOC115971931, LOC115971932, LOC115972189, LOC115972484, LOC115973253, LOC115974065, LOC115974324, LOC115974384, LOC115974488, LOC115974665, LOC115974735, LOC115974927, LOC115974929, LOC115974941, LOC115974957, LOC115975190, LOC115975389, LOC115975645,
LOC115975707, LOC115976920, LOC115976952, LOC115977006, LOC115977064, LOC115977091, LOC115977426, LOC115977952, LOC115978794, LOC115978879, LOC115978922, LOC115979815, LOC115979934, LOC115980076, LOC115980597, LOC115981540, LOC115981561, LOC115981640, LOC115982497, LOC115982558, LOC115982900, LOC115984980, LOC115985548, LOC115986609, LOC115986628,
LOC115987183, LOC115987719, LOC115987964, LOC115988495, LOC115988594, LOC115988747, LOC115989627, LOC115989827, LOC115992248, LOC115992637, LOC115993536, LOC115993611, LOC115993620, LOC115994230, LOC115994681, LOC115995044, LOC115995067, LOC115995365, LOC115995473, NPSN13, PAT2, POK, PRA1.B4, PRA1.C, PRA1.E,
PRA7, QL01p011930, QL01p014586, QL01p014670, QL01p015314, QL01p017640, QL01p022122, QL01p055674, QL02p007759, QL02p020149, QL02p036438, QL02p036903, QL02p037646, QL02p037661, QL02p038621, QL02p038636, QL02p054311, QL02p068584, QL02p075900, QL02p084884, QL02p085142, QL02p089699, QL02p092524, QL03p017096, QL03p017380,
QL03p039206, QL03p043434, QL03p043438, QL03p049169, QL03p061898, QL03p064641, QL03p064651, QL04p010746, QL04p012404, QL04p026709, QL04p027997, QL04p039480, QL04p048641, QL04p054154, QL04p079743, QL05p002046, QL05p003224, QL05p004180, QL05p013201, QL05p013204, QL05p023420, QL05p029040, QL05p030652, QL05p035311, QL05p035317,
QL05p039635, QL05p060484, QL05p060533, QL05p060587, QL05p062976, QL05p065371, QL05p068698, QL05p069069, QL05p081763, QL05p081808, QL05p088131, QL06p007181, QL06p031258, QL06p031820, QL06p042284, QL06p042301, QL06p046590, QL06p047072, QL06p047634, QL06p052741, QL06p052753, QL06p052757, QL06p052765, QL06p053793, QL07p010213,
QL07p014213, QL07p016401, QL07p032007, QL07p035246, QL07p036372, QL07p042287, QL07p044780, QL07p046871, QL07p046945, QL07p047529, QL07p047727, QL07p048797, QL08p012860, QL08p019114, QL08p022700, QL08p025876, QL08p025878, QL08p026242, QL08p034434, QL08p037237, QL08p054435, QL08p054558, QL08p054613, QL08p054691, QL08p057617,
QL08p060183, QL08p060543, QL08p062857, QL08p063974, QL09p001110, QL09p014289, QL09p017597, QL09p035161, QL09p040085, QL09p040321, QL09p046848, QL10p000700, QL10p000736, QL10p028241, QL10p028361, QL10p029699, QL10p040983, QL10p044954, QL10p051768, QL10p052572, QL10p054892, QL10p055552, QL10p065016, QL10p065024, QL11p007303,
QL11p018266, QL11p018449, QL11p030734, QL11p053068, QL11p056280, QL12p008078, QL12p008129, QL12p008257, QL12p008322, QL12p009522, QL12p019966, QL12p031209, QL12p035360, QL93p0007_0004, QL93p0012_0034, QL93p0012_0097, QL93p0012_0136, QL93p0089_0040, QL93p0089_0059, QL93p0089_0072, QL93p0092_0052, QL93p0181_0023, QL93p0340_0006, QL93p0340_0031, RAB11C,
RABA1I, RABA2D, RABA3, RGTA1, RMR1, SEC22, SFC, SYP111, SYP124, SYP81, TNO1, TPLATE, VAMP724, VAMP727, VPS11, VPS45, VSR6

Vesicle trafficking > endocytic trafficking (83):
- AMSH1 (associated molecule with the SH3 domain of STAM 1)
- AMSH2 (associated molecule with the SH3 domain of STAM 2)
- AMSH3 (associated molecule with the SH3 domain of STAM 3)
- BLOS1 (GCN5L1 family protein)
- EXT-LIKE (hydroxyproline-rich glycoprotein family protein)
- LOC115952267 (vacuolar protein-sorting-associated protein 37 homolog 1-like)
- LOC115952917 (TOM1-like protein 6)
- LOC115954424 (vacuolar protein sorting-associated protein 24 homolog 1-like)
- LOC115954809 (uncharacterized LOC115954809)
- LOC115957254 (EH domain-containing protein 1)
- LOC115957454 (vacuolar protein sorting-associated protein 22 homolog 1-like)
- LOC115957600 (nucleolin)
- LOC115959189 (vacuolar protein sorting-associated protein 22 homolog 1)
- LOC115960218 (vacuolar protein sorting-associated protein 26A)
- LOC115960251 (TOM1-like protein 4)
- LOC115960391 (ENTH/VHS/GAT family protein)
- LOC115960410 (TOM1-like protein 1)
- LOC115960696 (biogenesis of lysosome-related organelles complex 1 subunit 2-like)
- LOC115962936 (vacuolar protein sorting-associated protein 26C-like)
- LOC115969152 (SH3 domain-containing protein)
- LOC115970177 (ESCRT-related protein CHMP1A-like)
- LOC115972755 (vacuolar protein sorting-associated protein 32 homolog 2-like)
- LOC115974437 (Endosomal targeting BRO1-like domain-containing protein)
- LOC115974518 (vacuolar protein sorting-associated protein 35B-like)
- LOC115975596 (vacuolar protein sorting-associated protein 32 homolog 2-like)
- LOC115976037 (vacuolar protein sorting-associated protein 2 homolog 1)
- LOC115976157 (uncharacterized LOC115976157)
- LOC115976678 (vacuolar protein sorting-associated protein 26A-like)
- LOC115976950 (uncharacterized LOC115976950)
- LOC115978026 (flotillin-like protein 4)
- LOC115978064 (uncharacterized LOC115978064)
- LOC115978068 (uncharacterized LOC115978068)
- LOC115978828 (EH domain-containing protein 1-like)
- LOC115980677 (vacuolar protein sorting-associated protein 24 homolog 1)
- LOC115983180 (ESCRT-related protein CHMP1B)
- LOC115983851 (protein SUPPRESSOR OF K(+) TRANSPORT GROWTH DEFECT 1-like)
- LOC115984211 (vacuolar protein sorting-associated protein 60.1)
- LOC115986828 (protein ELC-like)
- LOC115988541 (vacuolar protein sorting-associated protein 2 homolog 1-like)
- LOC115990678 (Regulator of Vps4 activity in the MVB pathway protein)
- LOC115992056 (uncharacterized LOC115992056)
- LOC115992575 (flotillin-like protein 3)
- LOC115992732 (flotillin-like protein 3)
- LOC115992855 (vacuolar protein sorting-associated protein 28 homolog 2-like)
- LOC115993091 (flotillin-like protein 3)
- LOC115994444 (vacuolar protein sorting-associated protein 35A-like)
- LOC115995109 (protein FREE1-like)
- LOC115995185 (Regulator of Vps4 activity in the MVB pathway protein)
- MAG1 (Calcineurin-like metallo-phosphoesterase superfamily protein)
- NCS6
- QL01p012593
- QL01p026215
- QL02p012254
- QL02p034859
- QL04p047935
- QL04p050393
- QL04p086095
- QL04p095224
- QL05p030016
- QL05p069950
- QL06p032544
- QL07p010946
- QL07p041377
- QL08p011467
- QL08p016922
- QL08p019608
- QL08p063961
- QL09p002143
- QL09p002217
- QL09p039850
- QL10p030230
- QL10p038923
- QL10p041258
- QL10p041526
- QL11p007847
- QL12p029556
- QL12p029562
- QL93p0043_0002
- QL93p0181_0033
- SKD1 (AAA-type ATPase family protein)
- SNX1 (sorting nexin 1)
- VPS2.2 (SNF7 family protein)
- VPS25 (E2F/DP family winged-helix DNA-binding domain-containing protein)

Vesicle trafficking > exocytic trafficking (65):
- QL05p025121
- QL10p023927
- QL02p034918
- LOC115988975 (exocyst complex component EXO70A1-like)
- QL02p047088
- LOC115979625 (Vps51/Vps67 family (components of vesicular transport) protein)
- QL01p034160
- QL02p034947
- LOC115952555 (exocyst complex component EXO70H1-like)
- QL05p039330
- QL03p017101
- LOC115978229 (exocyst complex component EXO70B1-like)
- LOC115991496 (exocyst complex component EXO70A1-like)
- QL10p003673
- QL10p003713
- LOC115969818 (Golgi apparatus membrane protein-like protein ECHIDNA)
- LOC115994456 (FG-GAP repeat-containing protein)
- LOC115963571 (exocyst complex component EXO70B1-like)
- EXO70G1 (exocyst subunit exo70 family protein G1)
- QL08p054329
- QL03p000945
- QL04p014093
- QL12p000270
- QL10p023951
- LOC115951302 (exocyst complex component EXO70A1)
- LOC115963770 (exocyst complex component EXO70B1-like)
- QL08p054317
- LOC115993137 (exocyst complex component EXO70A1-like)
- LOC115991551 (exocyst complex component SEC6-like)
- LOC115981777 (protein YIPF1 homolog)
- LOC115977417 (protein YIPF6 homolog)
- LOC115989654 (exocyst complex component EXO84B)
- QL07p046536
- QL03p049793
- QL05p038223
- QL02p033637
- LOC115967687 (LOW protein: exocyst complex component-like protein)
- QL10p003383
- QL07p046343
- QL08p057765
- EXO70E1 (exocyst subunit exo70 family protein E1)
- LOC115963772 (coiled-coil domain-containing protein SCD2-like)
- SEC15B (exocyst complex component sec15B)
- QL01p034029
- QL03p017386
- QL05p038235
- LOC115952554 (exocyst complex component EXO70H1-like)
- EXO70C1 (exocyst subunit exo70 family protein C1)
- QL93p0126_0029
- SEC10 (exocyst complex component sec10)
- LOC115952593 (protein TRANSPARENT TESTA 9-like)
- QL05p025142
- EXO70H6 (exocyst subunit exo70 family protein H6)
- EXO70E2 (exocyst subunit exo70 family protein E2)
- QL08p037596
- LOC115986848 (exocyst complex component EXO70A1-like)
- LOC115988049 (exocyst complex component EXO70H1-like)
- QL04p048687
- QL07p046492
- SEC15A (exocyst complex component sec15A)
- QL07p046431
- LOC115972607 (exocyst complex component EXO70A1-like)
- QL02p007130
- LOC115964017 (exocyst complex component EXO70B1-like)
- EXO70B1 (exocyst subunit exo70 family protein B1)

Identifier: 22
Child terms with annotated genes: Vesicle trafficking > ER export trafficking (51); Vesicle trafficking > Golgi-ER retrograde trafficking (43); Vesicle trafficking > post-Golgi trafficking (317); Vesicle trafficking > endocytic trafficking (83); Vesicle trafficking > exocytic trafficking (65)
